XMP biosynthesis via de novo pathway in Albidovulum denitrificans

Class: Purine metabolism. Proteins placed by automatic annotation (unreviewed entries).

Sub-pathway: XMP from IMP
Step 1 of 1: IMP dehydrogenase (EC 1.1.1.205). Genes: guaB (LX70_00281, A0A2S8SCJ7)
  IMP + NAD(+) + H2O = XMP + NADH + H(+) [RHEA:11708]
